EMBL GEMs Rufibacter tibetensis 1351: Nucleotides and nucleic acids
Organism: Rufibacter tibetensis 1351
4 reactions and 5 genes.
The model file names no subsystems; reactions are grouped by the subsystem or pathway that their identifiers have in BiGG, VMH, KEGG or MetaCyc, so a group may be only a fragment of its pathway.

- ATP + Deoxycytidine -> ADP + DCMP + H+ in the cytosol. Deoxycytidine kinase (EC 2.7.1.145, 2.7.1.213, 2.7.1.74), encoded by WP_062542316.1.
- ATP + N2-Formyl-N1-(5-phospho-D-ribosyl)glycinamide + L-Glutamine + H2O -> ADP + 2-(Formamido)-N1-(5-phospho-D-ribosyl)acetamidine + L-Glutamate + 2 H+ + Phosphate in the cytosol. Phosphoribosylformylglycinamidine synthase (EC 6.3.5.3), encoded by WP_062542732.1 and WP_062543786.1 and WP_062543789.1.
- ATP + 2-(Formamido)-N1-(5-phospho-D-ribosyl)acetamidine -> ADP + 5-amino-1-(5-phospho-D-ribosyl)imidazole + H+ + Phosphate in the cytosol. Phosphoribosylaminoimidazole synthetase (EC 6.3.3.1), encoded by WP_062543327.1.
- 2 H2O + O2 + Urate -> Allantoin + CO2 + Hydrogen peroxide in the cytosol. Uricase (EC 1.7.3.3), no gene assigned.